NAD biosynthesis in Candidatus Tachikawaea gelatinosa UwTKB

Genome GCF_000828815.1 (Gammaproteobacteria); 3 of 9 orthologous groups present.

- PncB, Nicotinate phosphoribosyltransferase (COG1488; EC 6.3.4.21): TGUWTKB_RS02555 (WP_041063294.1, 397 aa)
- NadD, Nicotinate mononucleotide adenylyltransferase (COG1057; EC 2.7.7.18): TGUWTKB_RS01265 (WP_041062758.1, 215 aa)
- NadE, NAD+ synthase (COG0171; EC 6.3.1.5): TGUWTKB_RS01380 (WP_041062810.1, 272 aa)
Not found in this genome: NadB (COG0029), NadA (COG0379), NadC (COG0157), NadR (COG1056), PncC (COG1546), NadR3 (COG3172)
